Organism: Peteryoungia desertarenae ADMK78, genome GCF_005860795.2 (Alphaproteobacteria); 6 of 11 orthologous groups of one pathway present.

- Cdd, Cytidine deaminase (COG0295; EC 3.5.4.5): FE840_RS05705 (WP_138285790.1, 130 aa)
  (1) cytidine + H2O + H(+) = uridine + NH4(+). (2) 2'-deoxycytidine + H2O + H(+) = 2'-deoxyuridine + NH4(+)
- SsnA, Cytosine deaminase (COG0402; EC 3.5.4.1): FE840_RS01225 (WP_138288819.1, 436 aa), FE840_RS02120 (WP_138288525.1, 451 aa), FE840_RS19140 (WP_138289237.1, 431 aa), FE840_RS20510 (WP_138287586.1, 459 aa)
  cytosine + H2O + H(+) = uracil + NH4(+)
- Upp, Uracil phosphoribosyltransferase (COG0035; EC 2.4.2.9): FE840_RS05680 (WP_138285795.1, 209 aa)
  UMP + diphosphate = 5-phospho-alpha-D-ribose 1-diphosphate + uracil
- DeoA, Thymidine phosphorylase (COG0213; EC 2.4.2.4): FE840_RS05690 (WP_138285793.1, 437 aa)
  thymidine + phosphate = 2-deoxy-alpha-D-ribose 1-phosphate + thymine
- NrdA, Ribonucleotide reductase alpha subunit (COG0209; EC 1.17.4.1): FE840_RS12240 (WP_138288993.1, 1269 aa)
  a 2'-deoxyribonucleoside 5'-diphosphate + [thioredoxin]-disulfide + H2O = a ribonucleoside 5'-diphosphate + [thioredoxin]-dithiol
- URH1, Pyrimidine-specific ribonucleoside hydrolase (COG1957; EC 3.2.2.8): FE840_RS06500 (WP_138285649.1, 314 aa), FE840_RS14275 (WP_138286163.1, 321 aa)
  a pyrimidine ribonucleoside + H2O = a pyrimidine nucleobase + D-ribose
Not found in this genome: PyrR (COG2065), Udk (COG0572), NrdB (COG0208), Tdk (COG1435), Udp (COG2820)

Pathway or system: Pyrimidine salvage.
